Gut microbiome atlas model msp_0439: Nitrotoluene degradation
Organism: unclassified Alistipes (metagenomic species pangenome msp_0439)
3 reactions.
The model file names no subsystems; reactions are grouped by the subsystem or pathway that their identifiers have in BiGG, VMH, KEGG or MetaCyc, so a group may be only a fragment of its pathway.

1. rxn07804, EC 1.-.-.-
   2 NADPH + 2 H+ + Trinitrotoluene => H2O + 2 NADP + 4-Hydroxylamino-2,6-dinitrotoluene  (cytosol)

2. rxn07807, EC 1.-.-.-
   2 NADH + 2 H+ + Trinitrotoluene => H2O + 2 NAD + 4-Hydroxylamino-2,6-dinitrotoluene  (cytosol)

3. rxn07832, EC 1.-.-.-
   2 NADH + 2 H+ + Trinitrotoluene <=> H2O + 2 NAD + 2-Hydroxylamino-4,6-dinitrotoluene  (cytosol)